# Other glycan degradation - Thalassoporum mexicanum
KEGG pathway pseu00511
Organism: Thalassoporum mexicanum (Prokaryotes > Bacteria > Cyanobacteriota > Thalassoporum)
Projected from a reference pathway through KEGG orthologs, so not all of it need apply to this organism.
Class: Metabolism > Glycan biosynthesis and metabolism

[Genes]
  Pse7367_0954: Alpha-mannosidase [K01191; EC 3.2.1.24]
